O-Antigen repeat unit biosynthesis - Propioniciclava soli
KEGG pathway psoi00542
Organism: Propioniciclava soli (Prokaryotes > Bacteria > Actinomycetota > Propioniciclava)
Genes are placed on KEGG's reference pathway by orthology. The organism may not use every step.
Only part of this genome's gene assignments is listed here.
Class: Metabolism > Glycan biosynthesis and metabolism

Genes:
- PCC79_09580: MraY family glycosyltransferase [K02851; EC 2.7.8.33, 2.7.8.35]
